Pathway: RNA degradation - Bacillus stercoris
KEGG pathway bstr03018
Organism: Bacillus stercoris (Prokaryotes > Bacteria > Bacilli > Bacillus)
Projected from a reference pathway through KEGG orthologs, so not all of it need apply to this organism.
Class: Genetic Information Processing > Folding, sorting and degradation

The correct processing, quality control and turnover of cellular RNA molecules are critical to many aspects in the expression of genetic information. In eukaryotes, two major pathways of mRNA decay exist and both pathways are initiated by poly(A) shortening of the mRNA. In the 5' to 3' pathway, this is followed by decapping which then permits the 5' to 3' exonucleolytic degradation of transcripts. In the 3' to 5' pathway, the exosome, a large multisubunit complex, plays a key role. The exosome exists in archaeal cells, too. In bacteria, endoribonuclease E, a key enzyme involved in RNA decay and processing, organizes a protein complex called degradosome. RNase E or R interacts with the phosphate-dependent exoribonuclease polynucleotide phosphorylase, DEAD-box helicases, and additional factors in the RNA-degrading complex.

Genes:
* eno (QI003_20420): phosphopyruvate hydratase [K01689; EC 4.2.1.11]
* pnp (QI003_08950): polyribonucleotide nucleotidyltransferase [K00962; EC 2.7.7.8]
* pnp (QI003_12375): polyribonucleotide nucleotidyltransferase [K00962; EC 2.7.7.8]
* rnr (QI003_20300): ribonuclease R [K12573; EC 3.1.13.1]
* dbpA (QI003_23085): ATP-dependent RNA helicase DbpA [K05592; EC 5.6.2.7]
* cshA (QI003_02570): ATP-dependent RNA helicase CshA [K05592; EC 5.6.2.7]
* recQ (QI003_10395): DNA helicase RecQ [K03654; EC 5.6.2.4]
* QI003_11440: ATP-dependent DNA helicase RecQ [K03654; EC 5.6.2.4]
* recQ (QI003_13825): DNA helicase RecQ [K03654; EC 5.6.2.4]
* QI003_14870: ATP-dependent DNA helicase RecQ [K03654; EC 5.6.2.4]
* rho (QI003_22035): transcription termination factor Rho [K03628]
* rny (QI003_09075): ribonuclease Y [K18682; EC 3.1.-.-]
* rny (QI003_12500): ribonuclease Y [K18682; EC 3.1.-.-]
* rnjA (QI003_07850): ribonuclease J1 [K12574; EC 3.1.-.-]
* rnjB (QI003_08995): ribonuclease J2 [K12574; EC 3.1.-.-]
* rnjB (QI003_12420): ribonuclease J2 [K12574; EC 3.1.-.-]
* pfkA (QI003_17785): 6-phosphofructokinase [K00850; EC 2.7.1.11]
* dnaK (QI003_16125): molecular chaperone DnaK [K04043]
* groL (QI003_03350): chaperonin GroEL [K04077; EC 5.6.1.7]
* hfq (QI003_09360): RNA chaperone Hfq [K03666]
* hfq (QI003_12785): RNA chaperone Hfq [K03666]
